Flp/Tad pili in Ruegeria pomeroyi DSS-3

Genome GCF_000011965.2 (Alphaproteobacteria); 8 of 12 orthologous groups present.

- CpaB, Flp/Tad pilus assembly protein CpaB/RcpC (COG3745): SPO_RS15640 (WP_044029339.1, 288 aa)
- CpaC, Flp/Tad pilus assembly secretin CpaC/RcpA (COG4964): SPO_RS15645 (WP_044028653.1, 468 aa)
- CpaE, Flp/Tad pilus assembly ATPase CpaE/TadZ, contains N-terminal REC/TadZ_N domain (COG4963): SPO_RS15655 (WP_030003250.1, 412 aa)
- CpaF, Flp/Tad pilus assembly ATPase CpaF/TadA (COG4962): SPO_RS15660 (WP_230981808.1, 463 aa)
- TadB, Flp/Tad pilus assembly platform protein TadB (COG4965): SPO_RS15665 (WP_011048784.1, 322 aa)
- TadC, Flp/Tad pilus assembly platform protein TadC (COG2064): SPO_RS15670 (WP_011048785.1, 326 aa)
- TadD, Flp/Tad pilus assembly pilotin TadD, contains TPR repeats (COG5010): SPO_RS14730 (WP_011048603.1, 582 aa), SPO_RS15675 (WP_011048786.1, 196 aa), SPO_RS15680 (WP_011048787.1, 282 aa)
- TadE, Flp/Tad pilus assembly protein TadE/TadG (TadG includes C-terminal von Willebrand factor A (vWFA) domain) (COG4961): SPO_RS08855 (WP_044028168.1, 183 aa), SPO_RS08860 (WP_011047475.1, 177 aa), SPO_RS08865 (WP_011047476.1, 558 aa)
Not found in this genome: CpaA (COG4960), Flp (COG3847), RcpB (COG6008), TadF (COG6007)
